7,8-dihydroneopterin triphosphate biosynthesis in Thauera phenylacetica B4P

Class: Cofactor biosynthesis. Proteins placed by automatic annotation (unreviewed entries).

Sub-pathway: 7,8-dihydroneopterin triphosphate from GTP
Step 1 of 1: GTP cyclohydrolase I (EC 3.5.4.16). Genes: folE2 (C667_19233, N6YM79), folE (C667_14317, N6YXR5), folE2 (C667_04114, N7A286)
  GTP + H2O = 7,8-dihydroneopterin 3'-triphosphate + formate + H(+) [RHEA:17473]
